# Valine, leucine and isoleucine biosynthesis - Sitophilus oryzae (rice weevil)
KEGG pathway soy00290
Organism: Sitophilus oryzae (rice weevil) (Eukaryotes > Animals > Insects > Coleoptera)
The steps and any description are KEGG's general ones. This genome's genes are matched to them by orthology.
Class: Metabolism > Amino acid metabolism

Reactions:
  3-Methyl-2-oxobutanoic acid => L-Valine. L-Valine + 2-Oxoglutarate <=> 3-Methyl-2-oxobutanoic acid + L-Glutamate (R01214, EC 2.6.1.42). Catalysed by branched-chain amino acid aminotransferase: Bcat (115891125).
  (S)-3-Methyl-2-oxopentanoic acid => L-Isoleucine. L-Isoleucine + 2-Oxoglutarate <=> (S)-3-Methyl-2-oxopentanoic acid + L-Glutamate (R02199, EC 2.6.1.42). Catalysed by branched-chain amino acid aminotransferase: Bcat.
  L-Threonine => 2-Oxobutanoate. L-Threonine <=> 2-Oxobutanoate + Ammonia (R00996, EC 4.3.1.19). Catalysed by threonine dehydratase: 115878347.
  L-Leucine <=> 4-Methyl-2-oxopentanoate. L-Leucine + 2-Oxoglutarate <=> 4-Methyl-2-oxopentanoate + L-Glutamate (R01090, EC 2.6.1.42). Catalysed by branched-chain amino acid aminotransferase: Bcat.
